EMBL GEMs Lactobacillus paracollinoides TMW 1 1994: Transport
Organism: Lactobacillus paracollinoides TMW 1 1994
84 reactions and 79 genes.
The model file names no subsystems; reactions are grouped by the subsystem or pathway that their identifiers have in BiGG, VMH, KEGG or MetaCyc, so a group may be only a fragment of its pathway.

- H+ [extracellular space] + 2-Phosphoglycolate [extracellular space] <=> 2-Phosphoglycolate [cytosol] + H+ [cytosol]. 2 Phosphoglycolate transport inout via proton symport, no gene assigned.
- 3'-AMP [extracellular space] + H+ [extracellular space] <=> H+ [cytosol] + 3'-AMP [cytosol]. 3  AMP transport inout via proton symport, no gene assigned.
- 3'-cmp [extracellular space] + H+ [extracellular space] <=> H+ [cytosol] + 3'-cmp [cytosol]. 3  CMP transport in via proton symport, no gene assigned.
- 3'-GMP [extracellular space] + H+ [extracellular space] <=> H+ [cytosol] + 3'-GMP [cytosol]. Guanosine 3  phsophate transport inout via proton symport, no gene assigned.
- 3'-UMP [extracellular space] + H+ [extracellular space] <=> H+ [cytosol] + 3'-UMP [cytosol]. 3  UMP transport in via proton symport, no gene assigned.
- 5-Methylthio-D-ribose [extracellular space] + H+ [extracellular space] <=> 5-Methylthio-D-ribose [cytosol] + H+ [cytosol]. 5 Methylthio D ribose transport inout via proton symport, no gene assigned.
- L Arabinitol [extracellular space] <=> L Arabinitol [cytosol]. L arabinitol transport via passive diffusion, no gene assigned.
- Putrescine [cytosol] + Agmatine [periplasm] <=> Agmatine [cytosol] + Putrescine [periplasm]. Agmatine/putrescine antiporter (periplasm), encoded by WP_056987943.1.
- ATP [cytosol] + H2O [cytosol] + L-Arabinose [extracellular space] => ADP [cytosol] + L-Arabinose [cytosol] + H+ [cytosol] + Phosphate [cytosol]. L-arabinose transport via ABC system (EC 3.6.3.17), no gene assigned.
- L-Arabinose [extracellular space] + H+ [extracellular space] <=> L-Arabinose [cytosol] + H+ [cytosol]. L-arabinose transport via proton symport, encoded by WP_083224363.1.
- R R 2 3 Butanediol [cytosol] <=> R R 2 3 Butanediol [extracellular space]. R R  butanediol transport, no gene assigned.
- ATP [cytosol] + Calcium [cytosol] + H2O [cytosol] => ADP [cytosol] + H+ [cytosol] + Phosphate [cytosol] + Calcium [extracellular space]. Calcium efflux  via ABC system (EC 3.6.3, 3.6.3.8), encoded by WP_065911631.1.
- ATP [cytosol] + Cadmium [cytosol] + H2O [cytosol] => ADP [cytosol] + H+ [cytosol] + Phosphate [cytosol] + Cadmium [extracellular space]. Cadmium transport out via ABC system (EC 3.6.3.46), encoded by WP_065911509.1 or WP_065928466.1.
- Cadmium [cytosol] + H+ [extracellular space] + Potassium [extracellular space] => H+ [cytosol] + Potassium [cytosol] + Cadmium [extracellular space]. Cadminum transport out via antiport, encoded by WP_065902647.1.
- ATP [cytosol] + H2O [cytosol] + Cellulose (n=6 repeating units) [extracellular space] => ADP [cytosol] + H+ [cytosol] + Phosphate [cytosol] + Cellulose (n=6 repeating units) [cytosol]. Oligo-cellulose (6) transport via ABC system, no gene assigned.
- ATP [cytosol] + H2O [cytosol] + Choline [extracellular space] => ADP [cytosol] + Choline [cytosol] + H+ [cytosol] + Phosphate [cytosol]. Choline transport via ABC system, encoded by (WP_054711706.1 and WP_065912319.1) or (WP_056987517.1 and WP_065928414.1 and WP_065928415.1 and WP_083215587.1).
- ATP [cytosol] + H2O [cytosol] + Choline sulfate [extracellular space] => ADP [cytosol] + H+ [cytosol] + Phosphate [cytosol] + Choline sulfate [cytosol]. Choline sulfate transport in via ABC system, encoded by WP_056987517.1 and WP_065928414.1 and WP_065928415.1 and WP_083215587.1.
- ATP [cytosol] + H2O [cytosol] + Co2+ [extracellular space] => ADP [cytosol] + Co2+ [cytosol] + H+ [cytosol] + Phosphate [cytosol]. Cobalt transport via ABC system, encoded by WP_056987477.1 and WP_065902689.1 and WP_065912405.1.
- CoA [extracellular space] <=> CoA [cytosol]. COAt, no gene assigned.
- ATP [cytosol] + H2O [cytosol] + L-Carnitine [extracellular space] => ADP [cytosol] + L-Carnitine [cytosol] + H+ [cytosol] + Phosphate [cytosol]. L-carnitine transport via ABC system, encoded by (WP_054711706.1 and WP_065912319.1) or (WP_056987517.1 and WP_065928414.1 and WP_065928415.1 and WP_083215587.1).
- Cytosine [extracellular space] + H+ [extracellular space] => Cytosine [cytosol] + H+ [cytosol]. Cytosine transport in via proton symport, encoded by WP_065912431.1.
- H+ [extracellular space] + Diacetyl [cytosol] => H+ [cytosol] + Diacetyl [extracellular space]. Diacetyl transport out via proton antiport, no gene assigned.
- D-Alanine [extracellular space] + H+ [extracellular space] <=> D-Alanine [cytosol] + H+ [cytosol]. D-alanine transport via proton symport, encoded by WP_056987208.1 or WP_065912276.1.
- Dodecanoate (n-C12:0) [periplasm] + H+ [periplasm] => Dodecanoate (n-C12:0) [cytosol] + H+ [cytosol]. Dodecanoate transport via proton symport, no gene assigned.
- ATP [cytosol] + H2O [cytosol] + Cys-Gly [extracellular space] => ADP [cytosol] + Cys-Gly [cytosol] + H+ [cytosol] + Phosphate [cytosol]. Dipeptide transport via ABC system  cgly, encoded by WP_054708691.1 and WP_054708694.1 and WP_065912464.1 and WP_065928465.1.
- H+ [extracellular space] + D-Serine [extracellular space] <=> H+ [cytosol] + D-Serine [cytosol]. D-serine transport via proton symport, encoded by WP_056987208.1 or WP_065912276.1.
- ATP [cytosol] + H2O [cytosol] + Fe2+ [extracellular space] => ADP [cytosol] + Fe2+ [cytosol] + H+ [cytosol] + Phosphate [cytosol]. Iron (II) transport via ABC system, encoded by WP_054710361.1 or (WP_054710245.1 and WP_054710361.1).
- ATP [cytosol] + H2O [cytosol] + Fe3+ [extracellular space] => ADP [cytosol] + Fe3+ [cytosol] + H+ [cytosol] + Phosphate [cytosol]. Iron (III) transport via ABC system (EC 3.6.3.30), encoded by (WP_056987302.1 and WP_065901894.1 and WP_065911352.1) or (WP_056987302.1 and WP_065911350.1 and WP_065911352.1).
- D-Galactose [extracellular space] + H+ [extracellular space] => D-Galactose [cytosol] + H+ [cytosol]. D galactose transport in via proton symport, encoded by WP_083224363.1.
- ATP [cytosol] + H2O [cytosol] + Gamma-butyrobetaine [extracellular space] => ADP [cytosol] + Gamma-butyrobetaine [cytosol] + H+ [cytosol] + Phosphate [cytosol]. Gamma butyrobetaine transport in via ABC system, encoded by WP_056987517.1 and WP_065928414.1 and WP_065928415.1 and WP_083215587.1.
- H+ [extracellular space] + D Gluconate [extracellular space] => H+ [cytosol] + D Gluconate [cytosol]. D gluconate transport via proton symport, encoded by WP_065903619.1.
- D-Gluconate [extracellular space] + H+ [extracellular space] <=> D-Gluconate [cytosol] + H+ [cytosol]. D-gluconate transport via proton symport, reversible, encoded by WP_065903619.1.
- ATP [cytosol] + H2O [cytosol] + L-Glutamine [extracellular space] => ADP [cytosol] + L-Glutamine [cytosol] + H+ [cytosol] + Phosphate [cytosol]. L-glutamine transport via ABC system (EC 3.6.3.21), encoded by (WP_054708133.1 and WP_056987741.1 and WP_065902901.1) or (WP_054708678.1 and WP_056987432.1 and WP_065902617.1 and WP_065912475.1).
- ATP [cytosol] + H2O [cytosol] + L-Glutamate [extracellular space] => ADP [cytosol] + L-Glutamate [cytosol] + H+ [cytosol] + Phosphate [cytosol]. L-glutamate transport via ABC system (EC 3.6.3.21), encoded by WP_054707758.1 and WP_065911912.1.
- L-Glutamate [extracellular space] + H+ [extracellular space] <=> L-Glutamate [cytosol] + H+ [cytosol]. L glutamate transport via proton symport  reversible, encoded by WP_054712058.1 or WP_065901558.1.
- ATP [cytosol] + H2O [cytosol] + Beta-1,3/1,4-glucan (Barley, n=6, Glc beta1->3,4 Glc) [extracellular space] => ADP [cytosol] + H+ [cytosol] + Phosphate [cytosol] + Beta-1,3/1,4-glucan (Barley, n=6, Glc beta1->3,4 Glc) [cytosol]. Glucan transport via ATP transporter, no gene assigned.
- ATP [cytosol] + H2O [cytosol] + Beta-1,3/1,4-glucan (Barley, n=4, Glc beta1->3,4 Glc) [extracellular space] => ADP [cytosol] + H+ [cytosol] + Phosphate [cytosol] + Beta-1,3/1,4-glucan (Barley, n=4, Glc beta1->3,4 Glc) [cytosol]. Glucan transport via ATP transporter, no gene assigned.
- L-Glutamate [extracellular space] + Sodium [extracellular space] => L-Glutamate [cytosol] + Sodium [cytosol]. Na+/glutamate symport, encoded by WP_054712058.1.
- ATP [cytosol] + H2O [cytosol] + Glycine betaine [extracellular space] => ADP [cytosol] + Glycine betaine [cytosol] + H+ [cytosol] + Phosphate [cytosol]. Glycine betaine transport via ABC system, encoded by (WP_054711706.1 and WP_065912319.1) or (WP_056987517.1 and WP_065928414.1 and WP_065928415.1 and WP_083215587.1).
- Glycine betaine [extracellular space] + H+ [extracellular space] <=> Glycine betaine [cytosol] + H+ [cytosol]. Glycine betaine transport via proton symport, reversible, no gene assigned.
- Glycerol [extracellular space] => Glycerol [cytosol]. Glycerol transport via uniport (facilitated diffusion), encoded by WP_065912609.1.
- H+ [periplasm] + Hexadecanoate (n-C16:0) [periplasm] => H+ [cytosol] + Hexadecanoate (n-C16:0) [cytosol]. Hexadecanoate transport via proton symport, encoded by WP_054711173.1.
- H+ [extracellular space] + L-Isoleucine [extracellular space] <=> H+ [cytosol] + L-Isoleucine [cytosol]. L isoleucine reversible transport via proton symport, encoded by WP_065901782.1.
- H+ [extracellular space] + Myo-Inositol [extracellular space] <=> H+ [cytosol] + Myo-Inositol [cytosol]. Inositol transport in via proton symport, encoded by WP_083224363.1.
- H+ [extracellular space] + L-Leucine [extracellular space] <=> H+ [cytosol] + L-Leucine [cytosol]. L leucine reversible transport via proton symport, encoded by WP_065901782.1.
- ATP [cytosol] + H2O [cytosol] + Laminaribiose [extracellular space] => ADP [cytosol] + H+ [cytosol] + Phosphate [cytosol] + Laminaribiose [cytosol]. Laminoribiose transport via ABC-transporter, no gene assigned.
- ATP [cytosol] + H2O [cytosol] + Maltoheptaose [extracellular space] => ADP [cytosol] + H+ [cytosol] + Maltoheptaose [cytosol] + Phosphate [cytosol]. MALTHPabc, no gene assigned.
- ATP [cytosol] + H2O [cytosol] + L-Methionine [extracellular space] => ADP [cytosol] + H+ [cytosol] + L-Methionine [cytosol] + Phosphate [cytosol]. L-methionine transport via ABC system, encoded by WP_054710399.1 and WP_056987768.1 and WP_065911811.1.
- ATP [cytosol] + H2O [cytosol] + L Methionine S oxide [extracellular space] => ADP [cytosol] + H+ [cytosol] + Phosphate [cytosol] + L Methionine S oxide [cytosol]. L methionine S oxide transport via ABC system, encoded by WP_054710399.1 and WP_056987768.1 and WP_065911811.1.
- ATP [cytosol] + H2O [cytosol] + L methionine R oxide [extracellular space] => ADP [cytosol] + H+ [cytosol] + Phosphate [cytosol] + L methionine R oxide [cytosol]. L methionine R oxide transport via ABC system, encoded by WP_054710399.1 and WP_056987768.1 and WP_065911811.1.
- ATP [cytosol] + H2O [cytosol] + Magnesium [extracellular space] => ADP [cytosol] + H+ [cytosol] + Magnesium [cytosol] + Phosphate [cytosol]. Magnesium transport via ABC system (EC 3.6.3.2), encoded by WP_054706937.1.
- H+ [extracellular space] + Mn2+ [extracellular space] => H+ [cytosol] + Mn2+ [cytosol]. Manganese transport in via proton symport, encoded by WP_065928751.1.
- ATP [cytosol] + H2O [cytosol] + Methanesulfonate [extracellular space] => ADP [cytosol] + H+ [cytosol] + Methanesulfonate [cytosol] + Phosphate [cytosol]. Methanesulfonate transport via ABC system, encoded by WP_054711258.1 and WP_065903196.1 and WP_082409319.1.
- Sodium [cytosol] + 2 H+ [extracellular space] => 2 H+ [cytosol] + Sodium [extracellular space]. Sodium proton antiporter (H:NA is 2), encoded by WP_083215458.1.
- ATP [cytosol] + H2O [cytosol] + Nickel [extracellular space] => ADP [cytosol] + H+ [cytosol] + Nickel [cytosol] + Phosphate [cytosol]. Nickel transport via ABC system (EC 3.6.3.24), encoded by WP_065911734.1 or (WP_054712027.1 and WP_065911734.1).
- H+ [periplasm] + Octadecanoate (n-C18:0) [periplasm] => H+ [cytosol] + Octadecanoate (n-C18:0) [cytosol]. Octadecanoate transport via proton symport, no gene assigned.
- H+ [periplasm] + Octadecenoate (n-C18:1) [periplasm] => H+ [cytosol] + Octadecenoate (n-C18:1) [cytosol]. Octadecenoate transport via proton symport, no gene assigned.
- Phthiocerol dimycocerosate A (Mtb) [cytosol] => Phthiocerol dimycocerosate A (Mtb) [extracellular space]. Pdima translocase, no gene assigned.
- ATP [cytosol] + H2O [cytosol] + Phosphate [extracellular space] => ADP [cytosol] + H+ [cytosol] + 2 Phosphate [cytosol]. Phosphate transport via ABC system (EC 3.6.3.27), encoded by WP_065911759.1 or (WP_054709886.1 and WP_054712088.1 and WP_065911757.1 and WP_065911759.1).
- ATP [cytosol] + H2O [cytosol] + L-Proline [extracellular space] => ADP [cytosol] + H+ [cytosol] + Phosphate [cytosol] + L-Proline [cytosol]. L-proline transport via ABC system, encoded by WP_054711706.1 and WP_065912319.1.
- H+ [extracellular space] + Raffinose [extracellular space] => H+ [cytosol] + Raffinose [cytosol]. Raffinose transport in via proton symport, no gene assigned.
- ATP [cytosol] + H2O [cytosol] + D-Ribose [extracellular space] => ADP [cytosol] + H+ [cytosol] + Phosphate [cytosol] + D-Ribose [cytosol]. D-ribose transport via ABC system (EC 3.6.3.17), encoded by WP_054710127.1 and WP_065912023.1.
- H+ [extracellular space] + Riboflavin [extracellular space] => H+ [cytosol] + Riboflavin [cytosol]. Riboflavin transport in via proton symport, encoded by WP_065912061.1.
- H+ [extracellular space] + L-Serine [extracellular space] <=> H+ [cytosol] + L-Serine [cytosol]. L serine reversible transport via proton symport, encoded by WP_056987208.1 or WP_065912276.1.
- H+ [extracellular space] + Shikimate [extracellular space] <=> H+ [cytosol] + Shikimate [cytosol]. SKMt2, encoded by WP_065928531.1.
- ATP [cytosol] + H2O [cytosol] + Spermidine [extracellular space] => ADP [cytosol] + H+ [cytosol] + Phosphate [cytosol] + Spermidine [cytosol]. Spermidine transport via ABC system (EC 3.6.3.31), encoded by WP_054710163.1 and WP_056987941.1 and WP_065902567.1 and WP_065902569.1.
- H+ [periplasm] + Spermidine [periplasm] => H+ [cytosol] + Spermidine [cytosol]. Spermidine transport in via proton symport, no gene assigned.
- ATP [cytosol] + H2O [cytosol] + Taurine [extracellular space] => ADP [cytosol] + H+ [cytosol] + Phosphate [cytosol] + Taurine [cytosol]. Taurine transport via ABC system (EC 3.6.3.36), encoded by (WP_054711258.1 and WP_065903196.1 and WP_082409319.1) or (WP_056987689.1 and WP_065902698.1 and WP_065912395.1).
- H+ [extracellular space] + Thymine [extracellular space] <=> H+ [cytosol] + Thymine [cytosol]. Thymine transport inout via proton symport, no gene assigned.
- H+ [periplasm] + Tetradecanoate (n-C14:0) [periplasm] => H+ [cytosol] + Tetradecanoate (n-C14:0) [cytosol]. Tetradecanoate transport via proton symport, no gene assigned.
- H+ [extracellular space] + Uracil [extracellular space] => H+ [cytosol] + Uracil [cytosol]. Uracil transport in via proton symport, encoded by WP_065902642.1.
- H+ [extracellular space] + Urate [extracellular space] <=> H+ [cytosol] + Urate [cytosol]. Urate permease, encoded by WP_065928461.1.
- H+ [extracellular space] + L-Valine [extracellular space] <=> H+ [cytosol] + L-Valine [cytosol]. L valine reversible transport via proton symport, encoded by WP_065901782.1.
- H+ [extracellular space] + Xanthine [extracellular space] => H+ [cytosol] + Xanthine [cytosol]. Xanthine transport in via proton symport, encoded by WP_065928461.1.
- ATP [cytosol] + H2O [cytosol] + Xylotriose [extracellular space] => ADP [cytosol] + H+ [cytosol] + Phosphate [cytosol] + Xylotriose [cytosol]. Xylotriose ABC transport, no gene assigned.
- ATP [cytosol] + H2O [cytosol] + Xylobiose [extracellular space] => ADP [cytosol] + H+ [cytosol] + Phosphate [cytosol] + Xylobiose [cytosol]. Xylobiose ABC transport, no gene assigned.
- H+ [extracellular space] + D-Xylose [extracellular space] => H+ [cytosol] + D-Xylose [cytosol]. D-xylose transport in via proton symport, encoded by WP_065911413.1 or WP_083224363.1.
- ATP [cytosol] + H2O [cytosol] + Cu2+ [extracellular space] => ADP [cytosol] + Cu2+ [cytosol] + H+ [cytosol] + Phosphate [cytosol]. Copper transport via ABC system (EC 3.6.3.4), no gene assigned.
- ATP [cytosol] + Cu2+ [cytosol] + H2O [cytosol] => ADP [cytosol] + H+ [cytosol] + Phosphate [cytosol] + Cu2+ [extracellular space]. Copper export via ATPase (EC 3.6.3.4), encoded by WP_065911843.1 or WP_065928525.1.
- H+ [extracellular space] + Nitrite [extracellular space] <=> H+ [cytosol] + Nitrite [cytosol]. Nitrite transport in via proton symport, reversible, no gene assigned.
- Nitrite [cytosol] + H+ [extracellular space] => H+ [cytosol] + Nitrite [extracellular space]. Nitrite transport out via proton antiport, encoded by WP_065911362.1.
- Nitrite [cytosol] + Nitrate [extracellular space] => Nitrate [cytosol] + Nitrite [extracellular space]. Nitrate transport in via nitrite antiport, encoded by WP_065911362.1.
- Zinc [cytosol] + H+ [extracellular space] + Potassium [extracellular space] => H+ [cytosol] + Potassium [cytosol] + Zinc [extracellular space]. Zinc transport out via antiport, encoded by WP_065902647.1.
- ATP [cytosol] + H2O [cytosol] + Zinc [extracellular space] => ADP [cytosol] + H+ [cytosol] + Phosphate [cytosol] + Zinc [cytosol]. Zinc transport via ABC system (EC 3.6.3.5), encoded by (WP_065911594.1 and WP_065911596.1 and WP_065928441.1) or (WP_065911594.1 and WP_065911596.1 and WP_065928483.1).